Thiamine diphosphate biosynthesis in Cryobacterium fucosi

Class: Cofactor biosynthesis. Proteins placed by automatic annotation (unreviewed entries).

Sub-pathway: 4-amino-2-methyl-5-diphosphomethylpyrimidine from 5-amino-1-(5-phospho-D-ribosyl)imidazole
Step 2 of 3: hydroxymethylpyrimidine kinase (EC 2.7.1.49); phosphooxymethylpyrimidine kinase (EC 2.7.4.7). Genes: thiD (E3T48_00120, A0A4R9BG87)
  4-amino-5-hydroxymethyl-2-methylpyrimidine + ATP = 4-amino-2-methyl-5-(phosphooxymethyl)pyrimidine + ADP + H(+) [RHEA:23096]
  4-amino-2-methyl-5-(phosphooxymethyl)pyrimidine + ATP = 4-amino-2-methyl-5-(diphosphooxymethyl)pyrimidine + ADP [RHEA:19893]

Sub-pathway: 4-methyl-5-(2-phosphoethyl)-thiazole from 5-(2-hydroxyethyl)-4-methylthiazole
Step 1 of 1: hydroxyethylthiazole kinase (EC 2.7.1.50). Genes: thiM (E3T48_03075, A0A4R9BDL5)
  5-(2-hydroxyethyl)-4-methylthiazole + ATP = 4-methyl-5-(2-phosphooxyethyl)-thiazole + ADP + H(+) [RHEA:24212]

Sub-pathway: thiamine phosphate from 4-amino-2-methyl-5-diphosphomethylpyrimidine and 4-methyl-5-(2-phosphoethyl)-thiazole
Step 1 of 1: thiamine phosphate synthase (EC 2.5.1.3). Genes: thiE (E3T48_01810, A0A4R9BF46)
  4-methyl-5-(2-phosphooxyethyl)-thiazole + 4-amino-2-methyl-5-(diphosphooxymethyl)pyrimidine + H(+) = thiamine phosphate + diphosphate [RHEA:22328]
  2-[(2R,5Z)-2-carboxy-4-methylthiazol-5(2H)-ylidene]ethyl phosphate + 4-amino-2-methyl-5-(diphosphooxymethyl)pyrimidine + 2 H(+) = thiamine phosphate + CO2 + diphosphate [RHEA:47844]
  2-(2-carboxy-4-methylthiazol-5-yl)ethyl phosphate + 4-amino-2-methyl-5-(diphosphooxymethyl)pyrimidine + 2 H(+) = thiamine phosphate + CO2 + diphosphate [RHEA:47848]
Step 1 of 1: thiamine phosphate synthase (EC 2.5.1.3). Genes: thiE (E3T48_03080, A0A4R9BEC2)
  2-(2-carboxy-4-methylthiazol-5-yl)ethyl phosphate + 4-amino-2-methyl-5-(diphosphooxymethyl)pyrimidine + 2 H(+) = thiamine phosphate + CO2 + diphosphate [RHEA:47848]
  4-methyl-5-(2-phosphooxyethyl)-thiazole + 4-amino-2-methyl-5-(diphosphooxymethyl)pyrimidine + H(+) = thiamine phosphate + diphosphate [RHEA:22328]
  2-[(2R,5Z)-2-carboxy-4-methylthiazol-5(2H)-ylidene]ethyl phosphate + 4-amino-2-methyl-5-(diphosphooxymethyl)pyrimidine + 2 H(+) = thiamine phosphate + CO2 + diphosphate [RHEA:47844]

Sub-pathway: thiamine diphosphate from thiamine phosphate
Step 1 of 1: thiamine-phosphate kinase (EC 2.7.4.16). Genes: thiL (E3T48_08890, A0A4R9B7T2)
  thiamine phosphate + ATP = thiamine diphosphate + ADP [RHEA:15913]

Not placed at a step:
Member: glycine oxidase (EC 1.4.3.19). Genes: thiO (E3T48_01805, A0A4R9BH91)
  glycine + O2 + H2O = glyoxylate + H2O2 + NH4(+) [RHEA:11532]
Member: phosphomethylpyrimidine synthase (EC 4.1.99.17). Genes: thiC (E3T48_04640, A0A4R9BCF1)
  5-amino-1-(5-phospho-beta-D-ribosyl)imidazole + S-adenosyl-L-methionine = 4-amino-2-methyl-5-(phosphooxymethyl)pyrimidine + CO + 5'-deoxyadenosine + formate + L-methionine + 3 H(+) [RHEA:24840]
Member: thiazole synthase (EC 2.8.1.10). Genes: thiG (E3T48_01795, A0A4V3IW21)
  [ThiS sulfur-carrier protein]-C-terminal-Gly-aminoethanethioate + 2-iminoacetate + 1-deoxy-D-xylulose 5-phosphate = [ThiS sulfur-carrier protein]-C-terminal Gly-Gly + 2-[(2R,5Z)-2-carboxy-4-methylthiazol-5(2H)-ylidene]ethyl phosphate + 2 H2O + H(+) [RHEA:26297]
